EMBL GEMs Olivibacter sitiensis DSM 17696, a genome-scale metabolic model of Olivibacter sitiensis DSM 17696: subsystems with one or two reactions
The model file names no subsystems; reactions are grouped by the subsystem or pathway that their identifiers have in BiGG, VMH, KEGG or MetaCyc, so a group may be only a fragment of its pathway.

1. 4-Aminobutyraldehyde:NAD+ oxidoreductase, EC 1.2.1.3
   4-Aminobutanal + H2O + NADP+ => 4-Aminobutanoate + 2 H+ + NADPH  (cytosol)
   Genes: WP_028298464.1
Subsystem: Urea cycle and metabolism of amino groups

1. 4 carboxy 2 hydroxymuconate 6 semialdehyde dehydrogenase, EC 1.2.1.60
   H2O + NAD+ + 2-Hydroxy-5-carboxymethylmuconate-Semialdehyde => 2 H+ + NADH + 5-Carboxymethyl-2-hydroxymuconate  (cytosol)
2. 2-hydroxyhepta-2,4-diene-1,7-dioate isomerase
   2-Hydroxyhepta-2-4-dienedioate <=> 2-Oxohept-3-ene-1,7-dioate  (cytosol)
   Genes: WP_028295275.1 or WP_028295470.1
Subsystem: Tyrosine metabolism

1. Acetyl-CoA synthase (propionate), EC 6.2.1.17
   ATP + CoA + Propionate (n-C3:0) => AMP + Propanoyl-CoA + Diphosphate  (cytosol)
   Genes: WP_028296237.1
Subsystem: Propanoate metabolism

1. Deoxycytidine kinase, EC 2.7.1.145, 2.7.1.213, 2.7.1.74
   ATP + Deoxycytidine => ADP + DCMP + H+  (cytosol)
   Genes: WP_028297916.1
2. Uricase, EC 1.7.3.3
   2 H2O + O2 + Urate => Allantoin + CO2 + Hydrogen peroxide  (cytosol)
Subsystem: Nucleotides and nucleic acids

1. Adenylate kinase (d form)
   DAMP + DATP <=> 2 DADP  (cytosol)
   Genes: WP_028295572.1
2. Sulfate adenylyltransferase, EC 2.7.7.4
   ATP + H+ + Sulfate => Adenosine 5'-phosphosulfate + Diphosphate  (cytosol)
   Genes: WP_028296095.1 and WP_028296096.1
Subsystem: Nucleotides

1. 4 amino 5 hydroxymethyl 2 methylpyrimidine synthetase
   5-amino-1-(5-phospho-D-ribosyl)imidazole + 2 H+ => 4-Amino-5-hydroxymethyl-2-methylpyrimidine + Glycolaldehyde + Phosphate  (cytosol)
Subsystem: Thiamine metabolism

1. Phosphoribosylaminoimidazole carboxylase, EC 4.1.1.21
   5-amino-1-(5-phospho-D-ribosyl)imidazole + CO2 <=> 5-amino-1-(5-phospho-D-ribosyl)imidazole-4-carboxylate + H+  (cytosol)
   Genes: WP_028296122.1 and WP_028296123.1
Subsystem: IMP Biosynthesis

1. Aldehyde dehydrogenase  formaldehyde  NAD, EC 1.2.1.46
   Formaldehyde + H2O + NAD+ => Formate + 2 H+ + NADH  (cytosol)
   Genes: WP_028298242.1
Subsystem: Redox Metabolism

1. Amylose hydrolysis by alpha-1,4-amylase
   199 H2O + Amylose (n=300 repeat units, alpha-1,4-glc) => 100 D-Glucose + 100 Maltose  (extracellular space)
   Genes: WP_028296669.1
Subsystem: Starch metabolism

1. Anthranilate synthase 2, EC 4.1.3.27
   Chorismate + Ammonium => Anthranilate + H+ + H2O + Pyruvate  (cytosol)
   Genes: WP_028295387.1 and WP_028295388.1
Subsystem: Phenylalanine, tyrosine and tryptophan biosynthesis

1. Arginase, EC 3.5.3.1
   L-Arginine + H2O => Ornithine + Urea  (cytosol)
   Genes: WP_028298054.1
Subsystem: Urea cycle/amino group metabolism

1. R R  butanediol dehydrogenase, EC 1.1.1.4
   NAD+ + R R 2 3 Butanediol <=> H+ + NADH + R Acetoin  (cytosol)
   Genes: WP_028297244.1
2. HCO3 equilibration reaction, EC 4.2.1.1
   CO2 + H2O <=> H+ + Bicarbonate  (cytosol)
   Genes: WP_084163982.1 (can also be spontaneous)
Subsystem: Butanoate metabolism

1. L-cysteine, EC 4.2.1.22
   Hydrogen sulfide + L-Serine => L-Cysteine + H2O  (cytosol)
   Genes: WP_028297565.1
2. Glycine-cleavage complex, EC 1.4.4.2
   Glycine + H+ + Lipoylprotein => CO2 + S Aminomethyldihydrolipoylprotein  (cytosol)
Subsystem: Glycine, serine and threonine metabolism

1. Menaquinol oxidase  71 protons
   2 H+ [cytosol] + 0.5 O2 [cytosol] + Menaquinol 7 [cytosol] => H2O [cytosol] + 2 H+ [extracellular space] + Menaquinone 7 [cytosol]
2. NADH dehydrogenase  Menaquinone 7  no proton
   H+ + NADH + Menaquinone 7 => NAD+ + Menaquinol 7  (cytosol)
   Genes: WP_036603316.1
Subsystem: Membrane bioenergetics

1. Deoxyadenosine kinase, EC 2.7.1.76
   ATP + Deoxyadenosine => ADP + DAMP + H+  (cytosol)
   Genes: WP_028297916.1
Subsystem: Purine metabolism

1. D amino acid oxidase, EC 1.4.3.3
   D-Alanine + H2O + O2 => Hydrogen peroxide + Ammonium + Pyruvate  (cytosol)
   Genes: WP_028297990.1
2. G glutamyltransferase, EC 2.3.2.2
   L-Alanine + Reduced glutathione => Cys-Gly + 5 L Glutamyl L alanine  (cytosol)
   Genes: WP_084163916.1
Subsystem: Other Amino Acid Metabolism

1. DHORD3, EC 1.3.3.1
   (S)-Dihydroorotate + Menaquinone 6 <=> Orotate + Menaquinol 6  (cytosol)
   Genes: WP_028295625.1
Subsystem: UTP/CTP de novo Synthesis

1. Fatty acid synthase  n C180, EC 2.3.1.85
   3 H+ + Hexadecanoate (n-C16:0) + Malonyl-CoA + 2 NADPH => CO2 + CoA + H2O + 2 NADP+ + Octadecanoate (n-C18:0)  (cytosol)
2. Fatty acid oxidation (octadecanoate)
   ATP + 9 CoA + 8 FAD + 8 H2O + 8 NAD+ + Octadecanoate (n-C18:0) => 9 Acetyl-CoA + AMP + 8 FADH2 + 8 H+ + 8 NADH + Diphosphate  (cytosol)
Subsystem: Fatty Acid Metabolism

1. Quinon:iron(III) oxidoreductase
   2 Fe3+ [extracellular space] + Ubiquinol [cytosol] => 2 Fe2+ [extracellular space] + 2 H+ [extracellular space] + Ubiquinone [cytosol]
Subsystem: Energy Metabolism

1. Flavodoxin reductase (NADPH)
   2 Flavodoxin semi oxidized + NADPH => 2 Flavodoxin reduced + H+ + NADP+  (cytosol)
Subsystem: Iron uptake and metabolism

1. GADktpp, EC 1.1.99.3
   FAD [cytosol] + D-Gluconate [periplasm] <=> FADH2 [cytosol] + 2-Dehydro-D-gluconate [periplasm]
   Genes: WP_028298359.1 and WP_084163763.1
Subsystem: Glycolysis

1. Glycine cleavage complex, EC 2.1.2.10
   5,6,7,8-Tetrahydrofolate + S Aminomethyldihydrolipoylprotein => 5,10-Methylenetetrahydrofolate + Ammonium + Dihydrolipolprotein  (cytosol)
   Genes: WP_028295905.1 or (WP_028295905.1 and WP_028298233.1)
Subsystem: One carbon pool by folate

1. GGLUCT2
   5 L Glutamyl L alanine => L-Alanine + 5-Oxoproline  (cytosol)
Subsystem: Membrane Metabolism

1. Glucan hydrolysis by beta-1,4- and beta-1,3 glucosidase
   3 H2O + Beta-1,3/1,4-glucan (Barley, n=4, Glc beta1->3,4 Glc) => 4 D-Glucose  (cytosol)
   Genes: WP_028295239.1 or WP_028298763.1
2. Glucan hydrolysis by beta-1,4- and beta-1,3 glucosidase
   5 H2O + Beta-1,3/1,4-glucan (Barley, n=6, Glc beta1->3,4 Glc) => 6 D-Glucose  (cytosol)
   Genes: WP_028295239.1 or WP_028298763.1
Subsystem: Glucan Metabolism

1. Glycolate oxidase, EC 1.1.3.15
   Glycolate + O2 => Glyoxylate + Hydrogen peroxide  (cytosol)
   Genes: WP_084163932.1
2. Glyoxylate oxidase
   Glyoxylate + H2O + NAD+ => 2 H+ + NADH + Oxalate  (cytosol)
   Genes: WP_028298464.1
Subsystem: Glyoxylate and dicarboxylate metabolism

1. Glycogen hydrolysis by samylases
   1124 H2O + Glycogen (n=1500 repeat units) (glc alpha 1,4/6 glc) => 750 D-Glucose + 375 Maltose  (extracellular space)
   Genes: WP_028296669.1
Subsystem: Glycogen Metabolism

1. Glutathione peridoxase, EC 1.11.1.9
   2 Reduced glutathione + Hydrogen peroxide => Oxidized glutathione + 2 H2O  (cytosol)
   Genes: WP_028295450.1 or WP_028296153.1
2. 5-Oxoproline amidohydrolase (ATP-hydrolysing) (ir), EC 3.5.2.9
   ATP + 2 H2O + 5-Oxoproline => ADP + L-Glutamate + H+ + Phosphate  (cytosol)
Subsystem: Glutathione metabolism

1. B-ketoacyl synthetase (palmitate, n-C16:0), EC 2.3.1.85
   Acetyl-CoA + 20 H+ + 7 Malonyl-CoA + 14 NADPH => 7 CO2 + 8 CoA + 6 H2O + Hexadecanoate (n-C16:0) + 14 NADP+  (cytosol)
   Genes: WP_028296166.1 and WP_028296414.1
Subsystem: Fatty acid elongation

1. Potassium transport out via proton antiport
   Potassium [cytosol] + H+ [extracellular space] => H+ [cytosol] + Potassium [extracellular space]
   Genes: WP_028296601.1 or WP_028298164.1 or WP_028298166.1 or WP_028298167.1 or WP_028298169.1 or WP_084163811.1
Subsystem: Channel-type facilitator

1. LDH D1
   D-Lactate + Menaquinone 6 => Pyruvate + Menaquinol 6  (cytosol)
   Genes: WP_051293168.1
Subsystem: Respiratory chain

1. Laminaribiase
   H2O + Laminaribiose => 2 D-Glucose  (cytosol)
   Genes: WP_028298763.1
2. Laminarinase (extracellular)
   14 H2O + Laminarin (n=30 repeat units, beta -1,3 glc) => 15 Laminaribiose  (extracellular space)
   Genes: WP_028295239.1
Subsystem: Laminarine Metabolism

1. Mannase
   H2O + Mannotriose (beta-1,4) => D-Mannose + Mannobiose (beta-1,4)  (cytosol)
   Genes: WP_028295402.1
2. Mannase
   H2O + Mannobiose (beta-1,4) => 2 D-Mannose  (cytosol)
   Genes: WP_028295402.1
Subsystem: Mannan Metabolism

1. 2C-methyl-D-erythritol 2,4 cyclodiphosphate dehydratase
   2-C-methyl-D-erythritol 2,4-cyclodiphosphate + NADPH => 1-hydroxy-2-methyl-2-(E)-butenyl 4-diphosphate + H2O + NADP+  (cytosol)
   Genes: WP_028297123.1
Subsystem: Terpenoid backbone biosynthesis

1. Myo Inositol 1 phosphate synthase, EC 5.5.1.4
   D-Glucose 6-phosphate => 1D-myo-Inositol 1-phosphate  (cytosol)
   Genes: WP_051293118.1
Subsystem: Inositol phosphate metabolism

1. NAPRTase, EC 2.4.2.11
   H+ + Nicotinate + 5-Phospho-alpha-D-ribose 1-diphosphate => Nicotinate D-ribonucleotide + Diphosphate  (cytosol)
   Genes: WP_028298660.1
Subsystem: Nicotinate and nicotinamide metabolism

1. Ammomnium proton dissociation
   H+ + Ammonia <=> Ammonium  (cytosol)
   Genes: none (spontaneous)
Subsystem: Other

1. Nucleoside-triphosphatase (ATP), EC 3.6.4.9
   ATP + H2O => ADP + H+ + Phosphate  (cytosol)
   Genes: WP_028295325.1 or WP_028296494.1 or WP_028296781.1
2. ATP maintenance requirement, EC 3.6.1.15, 3.6.1.3, 3.6.1.5
   ATP + H2O => ADP + H+ + Phosphate  (cytosol)
   Genes: none (spontaneous)
Subsystem: Biomass and maintenance functions

1. NTRARz
   Nitrate + Reduced thioredoxin => H2O + Nitrite + Oxidized thioredoxin  (cytosol)
   Genes: WP_028297352.1
Subsystem: Nitrite metabolism

1. Rhamnosyltransferase (LPS O16 antigen biosynthesis)
   DTDP-L-rhamnose + Undecaprenyl diphospho N-acetyl-glucosamine => DTDP + H+ + Rhamanosyl-N-acetylglucosamyl-undecaprenyl diphosphate  (cytosol)
   Genes: WP_028298901.1
Subsystem: Arabinogalactan biosynthesis

1. Oxalate decarboxylase, EC 4.1.1.2
   H+ + Oxalate => CO2 + Formate  (cytosol)
Subsystem: Photorespiration/Glyoxylate Degredation

1. Pyruvate dehydrogenase (lipoamide), EC 1.2.4.1
   H+ + Pyruvate + Lipoamide => CO2 + S-Acetyldihydrolipoamide  (cytosol)
   Genes: WP_028297125.1
2. Pyruvate dehydrogenase (dihydrolipoamide) reversible, EC 2.3.1.12
   CoA + S-Acetyldihydrolipoamide <=> Acetyl-CoA + Dihydrolipoamide  (cytosol)
Subsystem: Gluconeogenesis

1. Polyphosphate kinase
   ATP + Diphosphate => ADP + Inorganic triphosphate  (cytosol)
   Genes: WP_028296648.1 or WP_028297665.1
2. Polyphosphate kinase
   ATP + Phosphate => ADP + Diphosphate  (cytosol)
   Genes: WP_028296648.1 or WP_028297665.1
Subsystem: Respiration

1. Pyridoxine oxidase, EC 1.4.3.5
   O2 + Pyridoxine => Hydrogen peroxide + Pyridoxal  (cytosol)
   Genes: WP_028298111.1 or WP_084163922.1
Subsystem: Vitamin B6 metabolism

1. Pyridoxal oxidase, EC 1.4.3.5
   2 Hydrogen peroxide + Pyridoxamine => 2 H2O + Ammonium + 0.5 O2 + Pyridoxal  (cytosol)
   Genes: WP_028298111.1
Subsystem: Pyridoxine Metabolism

1. Raffinose hydrolase, EC 3.2.1.26
   H2O + Raffinose => D-Fructose + Melibiose  (periplasm)
Subsystem: Alternate Carbon source

1. Ribitol transport in via proton symporter
   H+ [extracellular space] + Ribitol [extracellular space] => H+ [cytosol] + Ribitol [cytosol]
2. Ribitol dehydrogenase, EC 1.1.1.56
   NAD+ + Ribitol <=> H+ + NADH + D-Ribulose  (cytosol)
Subsystem: Pentose and glucuronate interconversions

1. L-rhamnose transport via proton symport
   H+ [extracellular space] + L-Rhamnose [extracellular space] => H+ [cytosol] + L-Rhamnose [cytosol]
   Genes: WP_028296536.1
2. D sorbitol dehydrogenase  D fructose producing, EC 1.1.1.15
   NAD+ + D-Sorbitol => D-Fructose + H+ + NADH  (cytosol)
   Genes: WP_028297373.1
Subsystem: Fructose and mannose metabolism

1. D sorbitol transport in via proton symport
   H+ [extracellular space] + D-Sorbitol [extracellular space] => H+ [cytosol] + D-Sorbitol [cytosol]
   Genes: WP_036603433.1
Subsystem: Secondary transporters

1. Sucrose phosphate synthase, EC 2.4.1.14
   D-Fructose 6-phosphate + UDPglucose => H+ + Sucrose 6-phosphate + UDP  (cytosol)
   Genes: WP_028295810.1
Subsystem: Glycogen and sucrose metabolism

1. Succinyl-coA reductase (NADPH), EC 1.2.1.76
   H+ + NADPH + Succinyl-CoA <=> CoA + NADP+ + Succinic semialdehyde  (cytosol)
   Genes: WP_036601617.1
Subsystem: Oxidoreduction of electron transfer metabolites

1. DTDP-4-dehydrorhamnose reductase, EC 1.1.1.133
   DTDP-L-rhamnose + NADP+ <=> DTDP-4-dehydro-6-deoxy-L-mannose + H+ + NADPH  (cytosol)
   Genes: WP_028297279.1
Subsystem: Lipopolysaccharide biosynthesis

1. Hydrogen peroxide reductase (thioredoxin), EC 1.11.1.16
   Hydrogen peroxide + Reduced thioredoxin => 2 H2O + Oxidized thioredoxin  (cytosol)
   Genes: (WP_028295472.1 and WP_028296641.1) or (WP_028295472.1 and WP_028296947.1) or (WP_028295472.1 and WP_028297134.1)
Subsystem: Cofactor and Prosthetic Group Metabolism

1. Tryptophan transaminase, EC 2.6.1.27
   2-Oxoglutarate + L-Tryptophan <=> L-Glutamate + Indolepyruvate  (cytosol)
   Genes: WP_028297036.1
Subsystem: Tryptophan metabolism